Purine nucleotide biosynthesis in Morganella morganii subsp. morganii KT

Class: Purine metabolism. Proteins placed by automatic annotation (unreviewed entries).

Other members. Genes: purR (MU9_2400, J7U3Z8)
